Regulon: Lus10005956.g targets
Species: Linum usitatissimum
Database: PlantRegMap
Method: promoter motif matches that lie in conserved elements or pass the FunTFBS conservation filter

Targets with a functional binding site (FunTFBS) (372):
Lus10000630.g Lus10001023.g Lus10001109.g Lus10001215.g Lus10001274.g Lus10001360.g Lus10001527.g Lus10001746.g Lus10001791.g Lus10001901.g Lus10002037.g Lus10002394.g Lus10002395.g Lus10002403.g Lus10002454.g Lus10002481.g Lus10002663.g Lus10002759.g Lus10002803.g Lus10003108.g Lus10003295.g Lus10003308.g Lus10003320.g Lus10003819.g Lus10003834.g
Lus10003871.g Lus10003940.g Lus10004009.g Lus10004053.g Lus10004572.g Lus10004756.g Lus10004804.g Lus10004898.g Lus10004924.g Lus10004943.g Lus10005035.g Lus10005240.g Lus10005254.g Lus10005504.g Lus10005579.g Lus10005679.g Lus10005869.g Lus10005912.g Lus10005919.g Lus10005991.g Lus10005992.g Lus10006297.g Lus10006427.g Lus10006432.g Lus10006489.g
Lus10006650.g Lus10006713.g Lus10006738.g Lus10006744.g Lus10006757.g Lus10007084.g Lus10007273.g Lus10007390.g Lus10007663.g Lus10007671.g Lus10007792.g Lus10007797.g Lus10007844.g Lus10007983.g Lus10008055.g Lus10008056.g Lus10008107.g Lus10008135.g Lus10008136.g Lus10008563.g Lus10008593.g Lus10008642.g Lus10008743.g Lus10008839.g Lus10008847.g
Lus10008848.g Lus10008870.g Lus10009044.g Lus10009134.g Lus10009311.g Lus10009464.g Lus10009635.g Lus10009636.g Lus10009860.g Lus10009879.g Lus10009946.g Lus10010024.g Lus10010262.g Lus10010335.g Lus10010424.g Lus10010549.g Lus10010660.g Lus10010730.g Lus10010796.g Lus10010797.g Lus10010818.g Lus10010852.g Lus10010930.g Lus10010997.g Lus10011138.g
Lus10011224.g Lus10011327.g Lus10011616.g Lus10011622.g Lus10011737.g Lus10011839.g Lus10011975.g Lus10012138.g Lus10012176.g Lus10012286.g Lus10012728.g Lus10013011.g Lus10013135.g Lus10013145.g Lus10013215.g Lus10013225.g Lus10013300.g Lus10013357.g Lus10013384.g Lus10013713.g Lus10013754.g Lus10014312.g Lus10014336.g Lus10014368.g Lus10014443.g
Lus10014480.g Lus10014625.g Lus10014626.g Lus10014747.g Lus10014873.g Lus10015043.g Lus10015090.g Lus10015262.g Lus10015503.g Lus10015549.g Lus10015605.g Lus10015651.g Lus10015818.g Lus10015826.g Lus10015915.g Lus10015921.g Lus10015942.g Lus10016008.g Lus10016079.g Lus10016091.g Lus10016110.g Lus10016176.g Lus10016371.g Lus10016395.g Lus10016403.g
Lus10016493.g Lus10016506.g Lus10016513.g Lus10016800.g Lus10016958.g Lus10017097.g Lus10017229.g Lus10017435.g Lus10017454.g Lus10017479.g Lus10017480.g Lus10017594.g Lus10017937.g Lus10018904.g Lus10018948.g Lus10018953.g Lus10018960.g Lus10019055.g Lus10019298.g Lus10019481.g Lus10019561.g Lus10019665.g Lus10019751.g Lus10019786.g Lus10020123.g
Lus10020258.g Lus10020269.g Lus10020532.g Lus10020540.g Lus10020762.g Lus10020997.g Lus10021070.g Lus10021104.g Lus10021200.g Lus10021243.g Lus10021432.g Lus10021467.g Lus10021880.g Lus10021885.g Lus10021890.g Lus10022201.g Lus10022260.g Lus10022290.g Lus10022309.g Lus10022370.g Lus10022421.g Lus10022424.g Lus10022524.g Lus10022569.g Lus10022700.g
Lus10022948.g Lus10023101.g Lus10023272.g Lus10023595.g Lus10023645.g Lus10023734.g Lus10023789.g Lus10023865.g Lus10024080.g Lus10024099.g Lus10024135.g Lus10024157.g Lus10024182.g Lus10024269.g Lus10024494.g Lus10024542.g Lus10024798.g Lus10024835.g Lus10024838.g Lus10024850.g Lus10024859.g Lus10025038.g Lus10025041.g Lus10025214.g Lus10025315.g
Lus10025767.g Lus10025781.g Lus10025782.g Lus10025841.g Lus10025873.g Lus10026140.g Lus10026164.g Lus10026233.g Lus10026490.g Lus10026746.g Lus10026747.g Lus10026751.g Lus10026839.g Lus10026853.g Lus10027089.g Lus10027263.g Lus10027264.g Lus10027294.g Lus10027467.g Lus10027480.g Lus10027538.g Lus10027763.g Lus10027834.g Lus10027931.g Lus10027932.g
Lus10028029.g Lus10028128.g Lus10028151.g Lus10028162.g Lus10028171.g Lus10028476.g Lus10028665.g Lus10028666.g Lus10028668.g Lus10028805.g Lus10028992.g Lus10029113.g Lus10029114.g Lus10029215.g Lus10029259.g Lus10029295.g Lus10029341.g Lus10029465.g Lus10029506.g Lus10029512.g Lus10029549.g Lus10029591.g Lus10029800.g Lus10029915.g Lus10030111.g
Lus10030165.g Lus10030166.g Lus10030588.g Lus10030733.g Lus10030881.g Lus10031282.g Lus10031431.g Lus10031633.g Lus10031980.g Lus10032035.g Lus10032199.g Lus10032212.g Lus10032734.g Lus10032779.g Lus10032835.g Lus10033017.g Lus10033123.g Lus10033242.g Lus10033344.g Lus10033367.g Lus10033446.g Lus10033505.g Lus10033789.g Lus10033817.g Lus10033838.g
Lus10033856.g Lus10033903.g Lus10034151.g Lus10034333.g Lus10034526.g Lus10034658.g Lus10034738.g Lus10034876.g Lus10034903.g Lus10035121.g Lus10035349.g Lus10035386.g Lus10035580.g Lus10035661.g Lus10035670.g Lus10035860.g Lus10035915.g Lus10036167.g Lus10036258.g Lus10036414.g Lus10036728.g Lus10036846.g Lus10036865.g Lus10037095.g Lus10037138.g
Lus10037145.g Lus10037284.g Lus10037572.g Lus10037742.g Lus10037993.g Lus10038106.g Lus10038239.g Lus10038262.g Lus10038365.g Lus10038374.g Lus10038531.g Lus10038619.g Lus10038677.g Lus10038731.g Lus10038930.g Lus10039040.g Lus10039105.g Lus10039169.g Lus10039203.g Lus10039383.g Lus10039462.g Lus10039630.g Lus10039988.g Lus10040054.g Lus10040467.g
Lus10040481.g Lus10040557.g Lus10040773.g Lus10040979.g Lus10041010.g Lus10041200.g Lus10041329.g Lus10041427.g Lus10041919.g Lus10042218.g Lus10042295.g Lus10042354.g Lus10042637.g Lus10042713.g Lus10042831.g Lus10042944.g Lus10043002.g Lus10043058.g Lus10043059.g Lus10043121.g Lus10043163.g Lus10043437.g
